# Cpeb1
Organism: Rattus norvegicus (translated from human by orthology)
Identifier: A0A0G2K5E3

Regulation collected from pathway and interaction resources:
- A0A8I5ZXM5 activates Cpeb1 [SPIKE, Wang, phosphoELM; PMID 11980711, 12815066, 16314516, 15630414]
- Signalling regulators without a cited paper, each activates Cpeb1: Ccnb2-ps2, Cdk1, Plk1 [Wang]
- Eed regulates transcription of Cpeb1 [TRRUST; PMID 23788032]
- Ezh2 induces transcription of Cpeb1 [ExTRI, NTNU.Curated, TRRUST; PMID 23788032]
- Foxp3 regulates transcription of Cpeb1 [HTRIdb; PMID 20554955]
- Binding partners, no direction known: F7EW79 [HINT, Lit-BM-17; PMID 26456073]